A KEGG organism pathway
Organism: Thermomonospora curvata (Prokaryotes > Bacteria > Actinomycetota > Thermomonospora)
Genes are placed on KEGG's reference pathway by orthology. The organism may not use every step.

Reactions:
UDP-glucose => UDP-glucuronate. UDP-glucose + H2O + 2 NAD+ <=> UDP-glucuronate + 2 NADH + 2 H+ (R00286, EC 1.1.1.22). Catalysed by UDPglucose 6-dehydrogenase: Tcur_2901.
D-Glucuronolactone <=> D-Glucarate. D-Glucuronolactone + NAD+ + 2 H2O <=> D-Glucarate + NADH + H+ (R02957, EC 1.2.1.3). Catalysed by aldehyde dehydrogenase (NAD+): Tcur_2580, Tcur_0851, Tcur_1827.
2,5-Dioxopentanoate <=> 2-Oxoglutarate. 2,5-Dioxopentanoate + NADP+ + H2O <=> 2-Oxoglutarate + NADPH + H+ (R00264, EC 1.2.1.3). Catalysed by aldehyde dehydrogenase (NAD+): Tcur_2580, Tcur_0851, Tcur_1827.

Name of this pathway: Ascorbate and aldarate metabolism - Thermomonospora curvata
KEGG pathway tcu00053
Class: Metabolism > Carbohydrate metabolism
